Vesicle trafficking > post-Golgi trafficking > clathrin coated vesicle (CCV) machinery > AP-3 cargo adaptor complex
Physcomitrium patens, MapMan bin assignment (PLAZA 5.0)

Identifier: 22.3.1.4
Parent bin: Vesicle trafficking > post-Golgi trafficking > clathrin coated vesicle (CCV) machinery
Child terms with annotated genes: Vesicle trafficking > post-Golgi trafficking > clathrin coated vesicle (CCV) machinery > AP-3 cargo adaptor complex > large subunit delta (AP3D) (1); Vesicle trafficking > post-Golgi trafficking > clathrin coated vesicle (CCV) machinery > AP-3 cargo adaptor complex > large subunit beta (AP3B) (2); Vesicle trafficking > post-Golgi trafficking > clathrin coated vesicle (CCV) machinery > AP-3 cargo adaptor complex > medium subunit mu (AP3M) (1); Vesicle trafficking > post-Golgi trafficking > clathrin coated vesicle (CCV) machinery > AP-3 cargo adaptor complex > small subunit sigma (AP3S) (3)

Vesicle trafficking > post-Golgi trafficking > clathrin coated vesicle (CCV) machinery > AP-3 cargo adaptor complex > large subunit delta (AP3D) (1):
LOC112282600

Vesicle trafficking > post-Golgi trafficking > clathrin coated vesicle (CCV) machinery > AP-3 cargo adaptor complex > large subunit beta (AP3B) (2):
- Pp3c8_13030
- Pp3c8_13033

Vesicle trafficking > post-Golgi trafficking > clathrin coated vesicle (CCV) machinery > AP-3 cargo adaptor complex > medium subunit mu (AP3M) (1):
- LOC112284241 (AP-3 complex subunit mu)

Vesicle trafficking > post-Golgi trafficking > clathrin coated vesicle (CCV) machinery > AP-3 cargo adaptor complex > small subunit sigma (AP3S) (3):
LOC112278050, LOC112281531, LOC112289488
